Pyridoxal 5'-phosphate biosynthesis in Exophiala mesophila

Class: Cofactor biosynthesis. Proteins placed by automatic annotation (unreviewed entries).

Member: pyridoxal 5'-phosphate synthase (glutamine hydrolyzing) (EC 4.3.3.6). Genes: PV10_06043 (A0A0D1ZA28)
  aldehydo-D-ribose 5-phosphate + D-glyceraldehyde 3-phosphate + L-glutamine = pyridoxal 5'-phosphate + L-glutamate + phosphate + 3 H2O + H(+) [RHEA:31507]
